TRNA-queuosine biosynthesis in Devosia soli

Class: tRNA modification. Proteins placed by automatic annotation (unreviewed entries).

Member: tRNA-guanosine(34) preQ1 transglycosylase (EC 2.4.2.29). Genes: tgt (VW35_04355, A0A0F5LDS2)
  7-aminomethyl-7-carbaguanine + guanosine(34) in tRNA = 7-aminomethyl-7-carbaguanosine(34) in tRNA + guanine [RHEA:24104]
Member: S-adenosylmethionine:tRNA ribosyltransferase-isomerase (EC 2.4.99.17). Genes: queA (VW35_04375, A0A0F5LBI4)
  7-aminomethyl-7-carbaguanosine(34) in tRNA + S-adenosyl-L-methionine = epoxyqueuosine(34) in tRNA + adenine + L-methionine + 2 H(+) [RHEA:32155]
Member: epoxyqueuosine reductase (EC 1.17.99.6). Genes: queH (VW35_19650, A0A0F5L0Q3)
  epoxyqueuosine(34) in tRNA + AH2 = queuosine(34) in tRNA + A + H2O [RHEA:32159]
